CMP-3-deoxy-D-manno-octulosonate biosynthesis in Cupriavidus nantongensis

Class: Nucleotide-sugar biosynthesis. Proteins placed by automatic annotation (unreviewed entries).

Sub-pathway: CMP-3-deoxy-D-manno-octulosonate from 3-deoxy-D-manno-octulosonate and CTP
Step 1 of 1: 3-deoxy-manno-octulosonate cytidylyltransferase (EC 2.7.7.38). Genes: kdsB (A2G96_04175, A0A142JFZ2)
  3-deoxy-alpha-D-manno-oct-2-ulosonate + CTP = CMP-3-deoxy-beta-D-manno-octulosonate + diphosphate [RHEA:23448]
